Protein homeostasis > ubiquitin-proteasome system > ubiquitin-fold protein conjugation > SUMO conjugation (sumoylation) > SUMO activating E1 heterodimer > large component SAE2
Selaginella moellendorffii, MapMan bin assignment (PLAZA 5.0)

Identifier: 19.2.2.2.2.2
Parent bin: Protein homeostasis > ubiquitin-proteasome system > ubiquitin-fold protein conjugation > SUMO conjugation (sumoylation) > SUMO activating E1 heterodimer

Genes assigned to this bin (1):
- SMO365G0074
